A KEGG organism pathway
Organism: Fusarium falciforme (Eukaryotes > Fungi > Ascomycetes > Sordariomycetes)
The steps and any description are KEGG's general ones. This genome's genes are matched to them by orthology.

[Reaction sequence 1 (genes listed for only part of it)]
1. Geranylgeranyl diphosphate => Prephytoene diphosphate. 2 Geranylgeranyl diphosphate <=> Diphosphate + Prephytoene diphosphate (R02065, EC 2.5.1.32). Catalysed by 15-cis-phytoene synthase / lycopene beta-cyclase: NCS54_01343800.
2. Prephytoene diphosphate => 15-cis-Phytoene. Prephytoene diphosphate <=> Diphosphate + 15-cis-Phytoene (R04218, EC 2.5.1.32). Catalysed by 15-cis-phytoene synthase / lycopene beta-cyclase: NCS54_01343800.
3. 15-cis-Phytoene => 15,9'-dicis-Phytofluene. Reaction R09653. No gene is listed for this step.
4. 15,9'-dicis-Phytofluene => 9,15,9'-tricis-zeta-Carotene. Reaction R09654. No gene is listed for this step.
5. 9,15,9'-tricis-zeta-Carotene => 9,9'-dicis-zeta-Carotene. Reaction R09655. No gene is listed for this step.
6. 9,9'-dicis-zeta-Carotene => 7,9,9'-tricis-Neurosporene. Reaction R09656. No gene is listed for this step.
7. 7,9,9'-tricis-Neurosporene => 7,9,7',9'-tetracis-Lycopene. Reaction R09658. No gene is listed for this step.
8. 7,9,7',9'-tetracis-Lycopene => Lycopene. Reaction R07512. No gene is listed for this step.
9. From the product of step 2: 15-cis-Phytoene => all-trans-Phytofluene. 15-cis-Phytoene + Acceptor <=> all-trans-Phytofluene + Reduced acceptor (R09692, EC 1.3.99.30). Catalysed by phytoene desaturase (3,4-didehydrolycopene-forming): NCS54_01343900.
10. all-trans-Phytofluene => all-trans-zeta-Carotene. all-trans-Phytofluene + Acceptor <=> all-trans-zeta-Carotene + Reduced acceptor (R04787, EC 1.3.99.30). Catalysed by phytoene desaturase (3,4-didehydrolycopene-forming): NCS54_01343900.
11. all-trans-zeta-Carotene => all-trans-Neurosporene. all-trans-zeta-Carotene + Reduced acceptor + Oxygen <=> all-trans-Neurosporene + 2 H2O + Acceptor (R04798, EC 1.3.99.30). Catalysed by phytoene desaturase (3,4-didehydrolycopene-forming): NCS54_01343900.
12. all-trans-Neurosporene => Lycopene. all-trans-Neurosporene + Reduced acceptor + Oxygen <=> Lycopene + Acceptor + 2 H2O (R04800, EC 1.3.99.30). Catalysed by phytoene desaturase (3,4-didehydrolycopene-forming): NCS54_01343900.

[Reaction sequence 2]
1. Lycopene => 3,4-Dehydrolycopene. Lycopene + Reduced acceptor + Oxygen <=> 3,4-Dehydrolycopene + Acceptor + H2O (R07518, EC 1.3.99.30). Catalysed by phytoene desaturase (3,4-didehydrolycopene-forming): NCS54_01343900.
2. 3,4-Dehydrolycopene <=> Torulene (R10508, EC 5.5.1.19). Catalysed by 15-cis-phytoene synthase / lycopene beta-cyclase: NCS54_01343800.
3. Torulene => 4'-Apo-beta,psi-caroten-4'-al. Torulene + Oxygen <=> 4'-Apo-beta,psi-caroten-4'-al + 3-Methyl-2-butenal (R09782, EC 1.13.11.59). Catalysed by torulene dioxygenase: NCS54_00854600, NCS54_00909500.
4. 4'-Apo-beta,psi-caroten-4'-al => Neurosporaxanthin. 4'-Apo-beta,psi-caroten-4'-al + NAD+ + H2O <=> Neurosporaxanthin + NADH + H+ (R09783, EC 1.2.1.82). Catalysed by beta-apo-4'-carotenal oxygenase: NCS54_00694000.

[Further reactions]
* Lycopene <=> gamma-Carotene (R05341, EC 5.5.1.19). Catalysed by 15-cis-phytoene synthase / lycopene beta-cyclase: NCS54_01343800.
* gamma-Carotene <=> beta-Carotene (R03824, EC 5.5.1.19). Catalysed by 15-cis-phytoene synthase / lycopene beta-cyclase: NCS54_01343800.
* Prephytoene diphosphate => 15-cis-Phytoene. Prephytoene diphosphate <=> all-trans-Phytoene + Diphosphate (R07270, EC 2.5.1.32). Catalysed by 15-cis-phytoene synthase / lycopene beta-cyclase: NCS54_01343800.

The pathway described above: Carotenoid biosynthesis - Fusarium falciforme
KEGG pathway ffc00906
Class: Metabolism > Metabolism of terpenoids and polyketides

[Modules complete in this genome]
* Lycopene biosynthesis, geranylgeranyl-PP => lycopene (M00097)
* Neurosporaxanthin biosynthesis, fungi, lycopene => neurosporaxanthin (M01042)
